CTP biosynthesis via de novo pathway in Bifidobacterium moraviense

Class: Pyrimidine metabolism. Proteins placed by automatic annotation (unreviewed entries).

Sub-pathway: UDP from UMP (UMPK route)
Step 1 of 1: UMP kinase (EC 2.7.4.22). Genes: pyrH (G1C96_0395, A0A7Y0F0L3)
  UMP + ATP = UDP + ADP [RHEA:24400]

Sub-pathway: CTP from UDP
Step 2 of 2: CTP synthase (glutamine hydrolyzing) (EC 6.3.4.2). Genes: pyrG (G1C96_0192, A0A7Y0F063)
  UTP + L-glutamine + ATP + H2O = CTP + L-glutamate + ADP + phosphate + 2 H(+) [RHEA:26426]
  UTP + NH4(+) + ATP = CTP + ADP + phosphate + 2 H(+) [RHEA:16597]
  L-glutamine + H2O = L-glutamate + NH4(+) [RHEA:15889]
